# Protein modification > phosphorylation > CAMK protein kinase superfamily > SNF1-related SnRK1 kinase complex > regulatory subunit gamma

Organism: Triticum turgidum
Source: MapMan bin assignment (PLAZA 5.0)

Genes assigned to this bin (5):
TRITD2Av1G167930, TRITD2Bv1G070520, TRITD2Bv1G139650, TRITD3Av1G245600, TRITD3Bv1G237340

Identifier: 18.4.5.1.3
Parent bin: Protein modification > phosphorylation > CAMK protein kinase superfamily > SNF1-related SnRK1 kinase complex
